Gluconeogenesis in Sediminibacillus halophilus

Class: Carbohydrate biosynthesis. Proteins placed by automatic annotation (unreviewed entries).

Member: fructose-bisphosphatase (EC 3.1.3.11). Genes: fbp (SAMN05216244_2509, A0A1G9TAQ4)
  beta-D-fructose 1,6-bisphosphate + H2O = beta-D-fructose 6-phosphate + phosphate [RHEA:11064]
Member: pyruvate, water dikinase (EC 2.7.9.2). Genes: SAMN05216244_3537 (A0A1G9WET2)
  pyruvate + ATP + H2O = phosphoenolpyruvate + AMP + phosphate + 2 H(+) [RHEA:11364]
Member: glucose-6-phosphate isomerase (EC 5.3.1.9). Genes: pgi (SAMN05216244_1610, A0A1G9QQ26)
  alpha-D-glucose 6-phosphate = beta-D-fructose 6-phosphate [RHEA:11816]
Member: triose-phosphate isomerase (EC 5.3.1.1). Genes: tpiA (SAMN05216244_1799, A0A1G9R3J1)
  D-glyceraldehyde 3-phosphate = dihydroxyacetone phosphate [RHEA:18585]
Member: phosphoenolpyruvate carboxykinase (ATP) (EC 4.1.1.49). Genes: pckA (SAMN05216244_1581, A0A1G9QN13)
  oxaloacetate + ATP = phosphoenolpyruvate + ADP + CO2 [RHEA:18617]
Member: L-serine ammonia-lyase (EC 4.3.1.17). Genes: SAMN05216244_0647 (A0A1G9MLX8)
  L-serine = pyruvate + NH4(+) [RHEA:19169]
